5-phospho-alpha-D-ribose 1-diphosphate biosynthesis in Paraburkholderia silviterrae

Class: Metabolic intermediate biosynthesis. Proteins placed by automatic annotation (unreviewed entries).

Sub-pathway: 5-phospho-alpha-D-ribose 1-diphosphate from D-ribose 5-phosphate (route I)
Step 1 of 1: ribose-phosphate diphosphokinase (EC 2.7.6.1). Genes: prs (EYW47_17640, A0A4R5M883)
  D-ribose 5-phosphate + ATP = 5-phospho-alpha-D-ribose 1-diphosphate + AMP + H(+) [RHEA:15609]

Sub-pathway: 5-phospho-alpha-D-ribose 1-diphosphate from D-ribose 5-phosphate (route II)
Step 3 of 3: ribose 1,5-bisphosphate phosphokinase (EC 2.7.4.23). Genes: phnN (EYW47_03520, A0A4R5MHP4)
  alpha-D-ribose 1,5-bisphosphate + ATP = 5-phospho-alpha-D-ribose 1-diphosphate + ADP [RHEA:20109]
